Citric acid cycle in Clostridioides difficile ERR1204032
Subsystem of AGORA2 Clostridioides difficile ERR1204032, a genome-scale metabolic model of Clostridioides difficile ERR1204032, version 2.01. It holds 15 reactions and 14 genes.

- CO2 + Reduced ferredoxin + Succinyl-CoA -> 2-Oxoglutarate + CoA + Oxidized ferredoxin + H+ in the cytosol. 2-oxoglutarate synthase (irreversible), encoded by (ERR1204032.contigs.RAST.CDS.3413 or ERR1204032.contigs.RAST.CDS.2424 or ERR1204032.contigs.RAST.CDS.962) or (ERR1204032.contigs.RAST.CDS.3411 or ERR1204032.contigs.RAST.CDS.2422 or ERR1204032.contigs.RAST.CDS.960) or (ERR1204032.contigs.RAST.CDS.3412 or ERR1204032.contigs.RAST.CDS.2423 or ERR1204032.contigs.RAST.CDS.961) or ERR1204032.contigs.RAST.CDS.963.
- Isocitrate + NAD+ <-> 2-Oxoglutarate + CO2 + NADH in the cytosol. isocitrate dehydrogenase NAD (EC 1.1.1.41), encoded by ERR1204032.contigs.RAST.CDS.2730. MetaNetX MNXR31728.
- FADH2 + Ubiquinone-8 <-> FAD + Ubiquinol-8 in the cytosol. succinate dehyrdogenase (EC 1.3.99.1), no gene assigned. MetaNetX MNXR84240.
- Citrate <-> Isocitrate in the cytosol. Aconitase (EC 4.2.1.3), no gene assigned. Rhea 10339; KEGG R01324; MetaNetX MNXR95384.
- cis-Aconitate + H2O <-> Isocitrate in the cytosol. aconitase (half-reaction B, Isocitrate hydro-lyase) (EC 4.2.1.3), encoded by unknown gene and ERR1204032.contigs.RAST.CDS.2729. MetaNetX MNXR30609.
- Isocitrate + NADP+ -> 2-Oxoglutarate + CO2 + NADPH in the cytosol. Isocitrate Dehydrogenase (NADP) (EC 1.1.1.42), no gene assigned.
- Citrate <-> cis-Aconitate + H2O in the cytosol. aconitase (half-reaction A, Citrate hydro-lyase) (EC 4.2.1.3), encoded by ERR1204032.contigs.RAST.CDS.2729 and unknown gene. MetaNetX MNXR443.
- Acetyl-CoA + H2O + Oxaloacetate -> Citrate + CoA + H+ in the cytosol. citrate synthase (EC 2.3.3.1, 2.3.3.16, 2.3.3.3), no gene assigned.
- Fumarate + Menaquinol 8 -> Menaquinone 8 + Succinate in the cytosol. fumarate reductase (EC 1.3.99.1), no gene assigned. MetaNetX MNXR26704.
- FAD + Succinate <-> FADH2 + Fumarate in the cytosol. succinate dehydrogenase (EC 1.3.5.2), no gene assigned. MetaNetX MNXR82874.
- 2-Demethylmenaquinol 8 + Fumarate -> 2-Demethylmenaquinone 8 + Succinate in the cytosol. fumarate reductase (EC 1.3.99.1), no gene assigned. MetaNetX MNXR69006.
- Ubiquinone-8 + Succinate -> Fumarate + Ubiquinol-8 in the cytosol. succinate dehydrogenase (irreversible) (EC 1.3.5.2), no gene assigned. MetaNetX MNXR69008.
- Fumarate + Ubiquinol-8 -> Ubiquinone-8 + Succinate in the cytosol. fumarate reductase (EC 1.3.99.1), no gene assigned.
- Fumarate + H2O <-> L-malate in the cytosol. Fumarase (EC 4.2.1.2), encoded by ERR1204032.contigs.RAST.CDS.2818 or ERR1204032.contigs.RAST.CDS.2819. Rhea 12463; KEGG R01082; MetaNetX MNXR99705.
- L-malate + NAD+ <-> H+ + NADH + Oxaloacetate in the cytosol. Malate Dehydrogenase (EC 1.1.1.299, 1.1.1.37), no gene assigned. Rhea 21435; KEGG R00342; MetaNetX MNXR101439.